UDP-N-acetyl-alpha-D-glucosamine biosynthesis in Hyaloscypha hepaticicola

Class: Nucleotide-sugar biosynthesis. Proteins placed by automatic annotation (unreviewed entries).

Sub-pathway: N-acetyl-alpha-D-glucosamine 1-phosphate from alpha-D-glucosamine 6-phosphate (route I)
Step 1 of 2: glucosamine-phosphate N-acetyltransferase (EC 2.3.1.4). Genes: NA56DRAFT_652335 (A0A2J6PF74), NA56DRAFT_646811 (A0A2J6Q0T6), NA56DRAFT_667459 (A0A2J6QP71)
  D-glucosamine 6-phosphate + acetyl-CoA = N-acetyl-D-glucosamine 6-phosphate + CoA + H(+) [RHEA:10292]
Step 2 of 2: phosphoacetylglucosamine mutase (EC 5.4.2.3). Genes: NA56DRAFT_644981 (A0A2J6Q7S4)
  N-acetyl-alpha-D-glucosamine 1-phosphate = N-acetyl-D-glucosamine 6-phosphate [RHEA:23804]

Sub-pathway: alpha-D-glucosamine 6-phosphate from D-fructose 6-phosphate
Step 1 of 1: glutamine--fructose-6-phosphate transaminase (isomerizing) (EC 2.6.1.16). Genes: NA56DRAFT_745442 (A0A2J6QEY7)
  D-fructose 6-phosphate + L-glutamine = D-glucosamine 6-phosphate + L-glutamate [RHEA:13237]
